A KEGG organism pathway
Organism: Deinococcus actinosclerus (Prokaryotes > Bacteria > Deinococcota > Deinococcus)
Genes are placed on KEGG's reference pathway by orthology. The organism may not use every step.

Reaction sequence 1 (genes listed for only part of it)
Step 1: Propanoyl-CoA => (S)-Methylmalonyl-CoA. Reaction R01859. No gene is listed for this step.
Step 2: (S)-Methylmalonyl-CoA <=> (R)-Methylmalonyl-CoA. (R)-Methylmalonyl-CoA <=> (S)-Methylmalonyl-CoA (R02765, EC 5.1.99.1). Catalysed by methylmalonyl-CoA/ethylmalonyl-CoA epimerase: AUC44_06470.
Step 3: (R)-Methylmalonyl-CoA <=> Succinyl-CoA (R00833, EC 5.4.99.2). Catalysed by methylmalonyl-CoA mutase: AUC44_10625; methylmalonyl-CoA mutase, N-terminal domain: AUC44_06930; methylmalonyl-CoA mutase, C-terminal domain: AUC44_11810.

Further reactions
* Oxaloacetate + Propanoyl-CoA <=> 2-Methylcitrate. 2-Methylcitrate + CoA <=> Propanoyl-CoA + Oxaloacetate + H2O (R00931, EC 2.3.3.5). Catalysed by 2-methylcitrate synthase: AUC44_03855.
* Propanoyl-CoA <=> Propionyladenylate. Propionyladenylate + CoA <=> AMP + Propanoyl-CoA (R00926, EC 6.2.1.1). Catalysed by acetyl-CoA synthetase: AUC44_03350, AUC44_13245, AUC44_15235.
* Propionyladenylate <=> Propanoate. ATP + Propanoate <=> Diphosphate + Propionyladenylate (R01354, EC 6.2.1.1). Catalysed by acetyl-CoA synthetase: AUC44_03350, AUC44_13245, AUC44_15235.
* Propanoyl phosphate <=> Propanoyl-CoA. Propanoyl-CoA + Orthophosphate <=> Propanoyl phosphate + CoA (R00921, EC 2.3.1.8). Catalysed by phosphate acetyltransferase: AUC44_15210.
* Thiamin diphosphate + 2-Oxobutanoate => 2-(alpha-Hydroxypropyl)thiamine diphosphate. 2-Oxobutanoate + Thiamin diphosphate <=> 2-(alpha-Hydroxypropyl)thiamine diphosphate + CO2 (R10996, EC 1.2.4.4). Catalysed by 2-oxoisovalerate dehydrogenase E1 component subunit alpha: AUC44_15880; 2-oxoisovalerate dehydrogenase E1 component subunit beta: AUC44_15875.
* 2-(alpha-Hydroxypropyl)thiamine diphosphate + Enzyme N6-(lipoyl)lysine <=> Enzyme N6-(S-propyldihydrolipoyl)lysine + Thiamin diphosphate (R10997, EC 1.2.4.4). Catalysed by 2-oxoisovalerate dehydrogenase E1 component subunit alpha: AUC44_15880; 2-oxoisovalerate dehydrogenase E1 component subunit beta: AUC44_15875.
* Enzyme N6-(S-propyldihydrolipoyl)lysine => Enzyme N6-(dihydrolipoyl)lysine + Propanoyl-CoA. Propanoyl-CoA + Enzyme N6-(dihydrolipoyl)lysine <=> CoA + Enzyme N6-(S-propyldihydrolipoyl)lysine (R10998, EC 2.3.1.168). Catalysed by 2-oxoisovalerate dehydrogenase E2 component (dihydrolipoyl transacylase): AUC44_15865.
* Enzyme N6-(dihydrolipoyl)lysine => Enzyme N6-(lipoyl)lysine. Enzyme N6-(dihydrolipoyl)lysine + NAD+ <=> Enzyme N6-(lipoyl)lysine + NADH + H+ (R07618, EC 1.8.1.4). Catalysed by dihydrolipoyl dehydrogenase: AUC44_14960, AUC44_15135.
* Propanoate <=> Propanoyl phosphate. ATP + Propanoate <=> ADP + Propanoyl phosphate (R01353, EC 2.7.2.1). Catalysed by acetate kinase: AUC44_15205.
* Propenoyl-CoA => Propanoyl-CoA. Propanoyl-CoA + NADP+ <=> Propenoyl-CoA + NADPH + H+ (R00919, EC 1.3.1.-). Catalysed by acrylyl-CoA reductase (NADPH): AUC44_08475.
* beta-Alanine <=> 3-Oxopropanoate. beta-Alanine + 2-Oxoglutarate <=> 3-Oxopropanoate + L-Glutamate (R00908, EC 2.6.1.19). Catalysed by 4-aminobutyrate aminotransferase: AUC44_04400.
* Acetyl-CoA => Malonyl-CoA. ATP + Acetyl-CoA + HCO3- <=> ADP + Orthophosphate + Malonyl-CoA (R00742, EC 6.4.1.2). Catalysed by acetyl-CoA carboxylase, biotin carboxylase subunit: AUC44_13230; acetyl-CoA carboxylase carboxyl transferase subunit alpha: AUC44_14790; acetyl-CoA carboxylase carboxyl transferase subunit beta: AUC44_14795; acetyl-CoA carboxylase biotin carboxyl carrier protein: AUC44_13225.
* Succinate <=> Succinyl-CoA. ATP + Succinate + CoA <=> ADP + Orthophosphate + Succinyl-CoA (R00405, EC 6.2.1.5). Catalysed by succinyl-CoA synthetase alpha subunit: AUC44_07935; succinyl-CoA synthetase beta subunit: sucC (AUC44_07940).
* 2-Hydroxybutanoic acid <=> 2-Oxobutanoate. 2-Hydroxybutanoic acid + NAD+ <=> 2-Oxobutanoate + NADH + H+ (R01000, EC 1.1.1.27). Catalysed by L-lactate dehydrogenase: AUC44_01615.
* Glycerone phosphate => Methylglyoxal. Glycerone phosphate <=> Methylglyoxal + Orthophosphate (R01016, EC 4.2.3.3). Catalysed by methylglyoxal synthase: AUC44_14150.

Name of this pathway: Propanoate metabolism - Deinococcus actinosclerus
KEGG pathway dab00640
Class: Metabolism > Carbohydrate metabolism
